1-deoxy-D-xylulose 5-phosphate biosynthesis in Hyphomonas adhaerens MHS-3

Class: Metabolic intermediate biosynthesis. Proteins placed by automatic annotation (unreviewed entries).

Sub-pathway: 1-deoxy-D-xylulose 5-phosphate from D-glyceraldehyde 3-phosphate and pyruvate
Step 1 of 1: 1-deoxy-D-xylulose-5-phosphate synthase (EC 2.2.1.7). Genes: dxs (HAD_14847, A0A069E0N9)
  D-glyceraldehyde 3-phosphate + pyruvate + H(+) = 1-deoxy-D-xylulose 5-phosphate + CO2 [RHEA:12605]
